Pathway: Vancomycin resistance - Phreatobacter stygius
KEGG pathway pstg01502
Organism: Phreatobacter stygius (Prokaryotes > Bacteria > Alphaproteobacteria > Phreatobacter)
Projected from a reference pathway through KEGG orthologs, so not all of it need apply to this organism.
Class: Human Diseases > Drug resistance: antimicrobial

[Genes]
* E8M01_17330: phospho-N-acetylmuramoyl-pentapeptide-transferase [K01000; EC 2.7.8.13]
* alr (E8M01_29765): alanine racemase [K01775; EC 5.1.1.1]
* E8M01_17360: D-alanine--D-alanine ligase [K01921; EC 6.3.2.4]
* E8M01_32635: D-alanine--D-alanine ligase [K01921; EC 6.3.2.4]
* E8M01_17325: UDP-N-acetylmuramoylalanyl-D-glutamyl-2,6-diaminopimelate--D-alanyl-D-alanine ligase [K01929; EC 6.3.2.10]
* murG (E8M01_17345): undecaprenyldiphospho-muramoylpentapeptide beta-N-acetylglucosaminyltransferase [K02563; EC 2.4.1.227]
* E8M01_17295: D-alanyl-D-alanine dipeptidase [K08641; EC 3.4.13.22]
